Organism: Tarenaya hassleriana
Source: MapMan bin assignment (PLAZA 5.0)

Genes assigned to this bin (1):
- THA.LOC104815056

MapMan bin: Protein translocation > peroxisome > importomer translocation system > receptor monoubiquitination system > ubiquitin conjugating component Pex4
Identifier: 23.4.1.3.1
Parent bin: Protein translocation > peroxisome > importomer translocation system > receptor monoubiquitination system
